One subsystem of EMBL GEMs Rhizobium larrymoorei ATCC 51759, a genome-scale metabolic model of Rhizobium larrymoorei ATCC 51759: 11 reactions and 13 genes.
The model file names no subsystems; reactions are grouped by the subsystem or pathway that their identifiers have in BiGG, VMH, KEGG or MetaCyc, so a group may be only a fragment of its pathway.

- CoA + S Succinyldihydrolipoamide => Succinyl-CoA + Dihydrolipoamide in the cytosol. Oxoglutarate dehydrogenase (dihydrolipoamide S-succinyltransferase) (EC 2.3.1.61), encoded by WP_027673684.1.
- ATP + CoA + Succinate <=> ADP + Phosphate + Succinyl-CoA in the cytosol. Succinyl-CoA synthetase (ADP-forming) (EC 6.2.1.5), encoded by WP_027673681.1 and WP_027673682.1.
- Fumarate + H2O <=> L-Malate in the cytosol. Fumarase (EC 4.2.1.2), encoded by WP_027673381.1.
- L-Malate + NAD+ <=> H+ + NADH + Oxaloacetate in the cytosol. Malate dehydrogenase (EC 1.1.1.37), encoded by WP_027673680.1 or WP_037170848.1.
- Acetyl-CoA + H2O + Oxaloacetate => Citrate + CoA + H+ in the cytosol. Citrate synthase (EC 2.3.3.3), encoded by WP_027673101.1 or WP_027673997.1 or WP_084631490.1.
- Citrate <=> Isocitrate in the cytosol. Aconitase (EC 4.2.1.3), encoded by WP_027673632.1.
- Cis-Aconitate + H2O <=> Isocitrate in the cytosol. Aconitase (half-reaction B, Isocitrate hydro-lyase) (EC 4.2.1.3), encoded by WP_027673632.1.
- Isocitrate + NADP+ <=> 2-Oxoglutarate + CO2 + NADPH in the cytosol. Isocitrate dehydrogenase (NADP) (EC 1.1.1.42), encoded by WP_027677357.1.
- Citrate <=> Cis-Aconitate + H2O in the cytosol. Aconitase (half-reaction A, Citrate hydro-lyase) (EC 4.2.1.3), encoded by WP_027673632.1.
- Citrate => Acetate + Oxaloacetate in the cytosol. Citrate lyase (EC 4.1.3.6), encoded by WP_027674925.1.
- L-Malate + Ubiquinone-8 => Oxaloacetate + Ubiquinol-8 in the cytosol. Malate dehydrogenase (ubiquinone 8 as acceptor), encoded by WP_084631668.1.

Genes: WP_027673632.1, WP_027673684.1, WP_027674925.1, WP_027673101.1, WP_027673997.1, WP_084631490.1, WP_027673381.1, WP_027677357.1, WP_027673680.1, WP_037170848.1, WP_084631668.1, WP_027673681.1, WP_027673682.1

Subsystem: Citric Acid Cycle